Pyrimidine degradation in Mesotoga prima MesG1.Ag.4.2

Genome GCF_000147715.2 (Thermotogota); 5 of 7 orthologous groups present.

- PncA, Ureidoacrylate amidohydrolase (COG1335; EC 3.5.1.110): THEBA_RS09105 (WP_014731293.1, 202 aa)
- RidA, Enamine deaminase RidA (COG0251; EC 3.5.99.10): THEBA_RS12455 (WP_014731842.1, 155 aa), THEBA_RS13465 (WP_006487325.1, 125 aa)
- NfnB, Malonic semialdehyde reductase (COG0778; EC 1.1.1.298): THEBA_RS06565 (WP_014730961.1, 252 aa), THEBA_RS06610 (WP_014730968.1, 234 aa), THEBA_RS10700 (WP_014731545.1, 221 aa)
- RutF, NADH-flavin reductase (COG1853; EC 1.5.1.42): THEBA_RS00380 (WP_006490088.1, 167 aa), THEBA_RS03105 (WP_148269976.1, 193 aa)
- UraA, Xanthine/uracil permease (COG2233): THEBA_RS02545 (WP_014730320.1, 435 aa)
Not found in this genome: SsuD (COG2141), YdfG (COG4221)
